Protein modification > glycosylation > O-linked glycosylation > hydroxyproline O-linked glycosylation
Vanilla planifolia, MapMan bin assignment (PLAZA 5.0)

Identifier: 18.1.2.1
Parent bin: Protein modification > glycosylation > O-linked glycosylation
Child terms with annotated genes: Protein modification > glycosylation > O-linked glycosylation > hydroxyproline O-linked glycosylation > hydroxyproline-O-arabinosyltransferase (HPAT) (2); Protein modification > glycosylation > O-linked glycosylation > hydroxyproline O-linked glycosylation > hydroxyproline-O-galactosyltransferase (HPGT) (2); Protein modification > glycosylation > O-linked glycosylation > hydroxyproline O-linked glycosylation > arabinosyltransferase (XEG113) (1); Protein modification > glycosylation > O-linked glycosylation > hydroxyproline O-linked glycosylation > arabinosyltransferase (RRA) (1); Protein modification > glycosylation > O-linked glycosylation > hydroxyproline O-linked glycosylation > hydroxyproline-O-galactosyltransferase (GALT) (3)

Protein modification > glycosylation > O-linked glycosylation > hydroxyproline O-linked glycosylation > hydroxyproline-O-arabinosyltransferase (HPAT) (2):
HPP92_003236, HPP92_013979

Protein modification > glycosylation > O-linked glycosylation > hydroxyproline O-linked glycosylation > hydroxyproline-O-galactosyltransferase (HPGT) (2):
- HPP92_026116
- HPP92_000479

Protein modification > glycosylation > O-linked glycosylation > hydroxyproline O-linked glycosylation > arabinosyltransferase (XEG113) (1):
HPP92_014853

Protein modification > glycosylation > O-linked glycosylation > hydroxyproline O-linked glycosylation > arabinosyltransferase (RRA) (1):
HPP92_015181

Protein modification > glycosylation > O-linked glycosylation > hydroxyproline O-linked glycosylation > hydroxyproline-O-galactosyltransferase (GALT) (3):
HPP92_000998 HPP92_012526 HPP92_014000
